# RNA processing > pre-mRNA splicing > U12-type-intron-specific minor spliceosome > U11 small nuclear ribonucleoprotein particle (snRNP) > protein factor (U11-48K)

Organism: Hordeum vulgare
Source: MapMan bin assignment (PLAZA 5.0)

Genes assigned to this bin (1):
- Horvu_MOREX_2H01G403500

Identifier: 16.2.4.1.2
Parent bin: RNA processing > pre-mRNA splicing > U12-type-intron-specific minor spliceosome > U11 small nuclear ribonucleoprotein particle (snRNP)
